A KEGG organism pathway
Organism: Mycoplasmopsis columbinasalis (Prokaryotes > Bacteria > Mycoplasmatota > Mycoplasmopsis)
Projected from a reference pathway through KEGG orthologs, so not all of it need apply to this organism.

## Reactions
* Phosphatidate => CDP-diacylglycerol. CTP + Phosphatidate <=> Diphosphate + CDP-diacylglycerol (R01799, EC 2.7.7.41). Catalysed by phosphatidate cytidylyltransferase: cdsA (NCTC10184_00294).
* sn-Glycerol 3-phosphate <=> Glycerone phosphate. sn-Glycerol 3-phosphate + NAD+ <=> Glycerone phosphate + NADH + H+ (R00842, EC 1.1.1.94). Catalysed by glycerol-3-phosphate dehydrogenase (NAD(P)+): gpsA (NCTC10184_00169).
* 1-Acyl-sn-glycerol 3-phosphate => Phosphatidate. Phosphatidate + CoA <=> 1-Acyl-sn-glycerol 3-phosphate + Acyl-CoA (R02241, EC 2.3.1.51). Catalysed by 1-acyl-sn-glycerol-3-phosphate acyltransferase: plsC (NCTC10184_00359).
* sn-Glycerol 3-phosphate <=> Glycerone phosphate. sn-Glycerol 3-phosphate + NADP+ <=> Glycerone phosphate + NADPH + H+ (R00844, EC 1.1.1.94). Catalysed by glycerol-3-phosphate dehydrogenase (NAD(P)+): gpsA.
* sn-Glycerol 3-phosphate => 1-Acyl-sn-glycerol 3-phosphate. Acyl phosphate + sn-Glycerol 3-phosphate <=> 1-Acyl-sn-glycerol 3-phosphate + Orthophosphate (R12241, EC 2.3.1.275). Catalysed by acyl phosphate:glycerol-3-phosphate acyltransferase: plsY (NCTC10184_00531).
* CDP-diacylglycerol => Phosphatidylglycerophosphate. CDP-diacylglycerol + sn-Glycerol 3-phosphate <=> CMP + Phosphatidylglycerophosphate (R01801, EC 2.7.8.5). Catalysed by CDP-diacylglycerol---glycerol-3-phosphate 3-phosphatidyltransferase: pgsA (NCTC10184_00104).
* Phosphatidylglycerol => Cardiolipin. 2 Phosphatidylglycerol <=> Cardiolipin + Glycerol (R07390, EC 2.7.8.-). Catalysed by cardiolipin synthase A/B: cls (NCTC10184_00319).

This pathway is Glycerophospholipid metabolism - Mycoplasmopsis columbinasalis.
KEGG pathway mcob00564
Class: Metabolism > Lipid metabolism
